Fatty acid beta-oxidation in Chondromyces apiculatus DSM 436

Class: Lipid metabolism. Proteins placed by automatic annotation (unreviewed entries).

Member: 3-hydroxyacyl-CoA dehydrogenase (EC 1.1.1.35). Genes: CAP_1987 (A0A017TC23)
  a (3S)-3-hydroxyacyl-CoA + NAD(+) = a 3-oxoacyl-CoA + NADH + H(+) [RHEA:22432]
Other members. Genes: CAP_2601 (A0A017TIR3)
